Agmatine biosynthesis in Photorhabdus australis subsp. thailandensis

Class: Amine and polyamine biosynthesis. Proteins placed by automatic annotation (unreviewed entries).

Sub-pathway: agmatine from L-arginine
Step 1 of 1: arginine decarboxylase (EC 4.1.1.19). Genes: speA (Ppb6_01542, A0A1C0U5G5)
  L-arginine + H(+) = agmatine + CO2 [RHEA:17641]
